Polyketide sugar unit biosynthesis - Aliarcobacter thereius
KEGG pathway athr00523
Organism: Aliarcobacter thereius (Prokaryotes > Bacteria > Campylobacterota > Aliarcobacter)
Projected from a reference pathway through KEGG orthologs, so not all of it need apply to this organism.
Class: Metabolism > Metabolism of terpenoids and polyketides

[dTDP-L-Rha biosynthesis, Glc-1P => dTDP-L-Rha (module M00793, partly present)]
1) D-Glucose 1-phosphate => dTDP-glucose. Reaction R02328. No gene is listed for this step.
2) dTDP-glucose => dTDP-4-oxo-6-deoxy-D-glucose. dTDP-glucose <=> dTDP-4-oxo-6-deoxy-D-glucose + H2O (R06513, EC 4.2.1.46). Catalysed by dTDP-glucose 4,6-dehydratase: ATH_1040.
3) dTDP-4-oxo-6-deoxy-D-glucose <=> dTDP-4-dehydro-beta-L-rhamnose (R06514, EC 5.1.3.13). Catalysed by dTDP-4-dehydrorhamnose 3,5-epimerase: ATH_1043.
4) dTDP-4-dehydro-beta-L-rhamnose => dTDP-L-rhamnose. dTDP-L-rhamnose + NADP+ <=> dTDP-4-dehydro-beta-L-rhamnose + NADPH + H+ (R02777, EC 1.1.1.133). Catalysed by dTDP-4-dehydrorhamnose reductase: ATH_1042.
